UDP-alpha-D-glucuronate biosynthesis in Trametes cinnabarina

Class: Nucleotide-sugar biosynthesis. Proteins placed by automatic annotation (unreviewed entries).

Sub-pathway: UDP-alpha-D-glucuronate from UDP-alpha-D-glucose
Step 1 of 1: UDP-glucose 6-dehydrogenase (EC 1.1.1.22). Genes: BN946_scf184910.g8 (A0A060SGZ6)
  UDP-alpha-D-glucose + 2 NAD(+) + H2O = UDP-alpha-D-glucuronate + 2 NADH + 3 H(+) [RHEA:23596]
